Organism: Epilithonimonas lactis. Proteins placed by automatic annotation (unreviewed entries).

Sub-pathway: 2-hydroxy-3-oxobutyl phosphate from D-ribulose 5-phosphate
Step 1 of 1: 3,4-dihydroxy-2-butanone-4-phosphate synthase (EC 4.1.99.12). Genes: ribB (IO89_12005, A0A085BEQ4)
  D-ribulose 5-phosphate = (2S)-2-hydroxy-3-oxobutyl phosphate + formate + H(+) [RHEA:18457]

Sub-pathway: 5-amino-6-(D-ribitylamino)uracil from GTP
Step 2 of 4: diaminohydroxyphosphoribosylaminopyrimidine deaminase (EC 3.5.4.26); 5-amino-6-(5-phosphoribosylamino)uracil reductase (EC 1.1.1.193). Genes: IO89_07530 (A0A085BH85)
  2,5-diamino-6-hydroxy-4-(5-phosphoribosylamino)-pyrimidine + H2O + H(+) = 5-amino-6-(5-phospho-D-ribosylamino)uracil + NH4(+) [RHEA:21868]
  5-amino-6-(5-phospho-D-ribitylamino)uracil + NADP(+) = 5-amino-6-(5-phospho-D-ribosylamino)uracil + NADPH + H(+) [RHEA:17845]

Sub-pathway: riboflavin from 2-hydroxy-3-oxobutyl phosphate and 5-amino-6-(D-ribitylamino)uracil
Step 1 of 2: 6,7-dimethyl-8-ribityllumazine synthase (EC 2.5.1.78). Genes: ribH (IO89_01875, A0A085BLL5)
  (2S)-2-hydroxy-3-oxobutyl phosphate + 5-amino-6-(D-ribitylamino)uracil = 6,7-dimethyl-8-(1-D-ribityl)lumazine + phosphate + 2 H2O + H(+) [RHEA:26152]

Pathway: riboflavin biosynthesis (cofactor biosynthesis) in Epilithonimonas lactis.
